CTP biosynthesis via salvage pathway in Saonia flava

Class: Pyrimidine metabolism. Proteins placed by automatic annotation (unreviewed entries).

Sub-pathway: CTP from cytidine
Step 1 of 3: uridine/cytidine kinase (EC 2.7.1.48). Genes: GGR42_002749 (A0A846QW94)
  cytidine + ATP = CMP + ADP + H(+) [RHEA:24674]
  uridine + ATP = UMP + ADP + H(+) [RHEA:16825]
